KBase model GCF_000015265.1: D-Glutamine and D-glutamate metabolism
Organism: Nocardioides sp. JS614
3 reactions and 3 genes.
The model file names no subsystems; reactions are grouped by the subsystem or pathway that their identifiers have in BiGG, VMH, KEGG or MetaCyc, so a group may be only a fragment of its pathway.

1. UDP-N-acetylmuramate:L-alanine ligase (ADP-forming) (rxn02286_c0), EC 6.3.2.8
   ATP + L-Alanine + UDP-MurNAc => ADP + Phosphate + H+ + UDP-N-acetylmuramoyl-L-alanine  (cytosol)
   Genes: NOCA_RS17000

2. UDP-N-acetylmuramoyl-L-alanine:D-glutamate ligase(ADP-forming) (rxn02008_c0), EC 6.3.2.9
   ATP + D-Glutamate + UDP-N-acetylmuramoyl-L-alanine => ADP + Phosphate + H+ + UDP-N-acetylmuramoyl-L-alanyl-D-glutamate  (cytosol)
   Genes: NOCA_RS17015

3. glutamate racemase (rxn00193_c0), EC 5.1.1.3
   L-Glutamate <=> D-Glutamate  (cytosol)
   Genes: NOCA_RS08065

Genes: NOCA_RS17000, NOCA_RS17015, NOCA_RS08065